Pathway: Fatty acid biosynthesis - Methylobacter sp. S3L5C
KEGG pathway mesl00061
Organism: Methylobacter sp. S3L5C (Prokaryotes > Bacteria > other Gammaproteobacteria > Methylobacter)
Genes are placed on KEGG's reference pathway by orthology. The organism may not use every step.
Class: Metabolism > Lipid metabolism

[Fatty acid biosynthesis, elongation (module M00083, complete in this genome)]
1. Acetyl-[acyl-carrier protein] + Malonyl-[acyl-carrier protein] => Acetoacetyl-[acp]. Acetyl-[acyl-carrier protein] + Malonyl-[acyl-carrier protein] <=> Acetoacetyl-[acp] + CO2 + Acyl-carrier protein (R04355, EC 2.3.1.179, 2.3.1.41). Catalysed by 3-oxoacyl-[acyl-carrier-protein] synthase I: fabB (KKZ03_02215), KKZ03_10345; 3-oxoacyl-[acyl-carrier-protein] synthase II: fabF (KKZ03_06990), KKZ03_10330.
2. Acetoacetyl-[acp] <=> (3R)-3-Hydroxybutanoyl-[acyl-carrier protein]. (3R)-3-Hydroxybutanoyl-[acyl-carrier protein] + NADP+ <=> Acetoacetyl-[acp] + NADPH + H+ (R04533, EC 1.1.1.100). Catalysed by 3-oxoacyl-[acyl-carrier protein] reductase: fabG (KKZ03_06980), fabG (KKZ03_10335), KKZ03_12870.
3. (3R)-3-Hydroxybutanoyl-[acyl-carrier protein] <=> But-2-enoyl-[acyl-carrier protein]. (3R)-3-Hydroxybutanoyl-[acyl-carrier protein] <=> But-2-enoyl-[acyl-carrier protein] + H2O (R04428, EC 4.2.1.59). Catalysed by 3-hydroxyacyl-[acyl-carrier protein] dehydratase / trans-2-decenoyl-[acyl-carrier protein] isomerase: fabA (KKZ03_02220); 3-hydroxyacyl-[acyl-carrier-protein] dehydratase: fabZ (KKZ03_02430).
4. But-2-enoyl-[acyl-carrier protein] <=> Butyryl-[acp]. Butyryl-[acp] + NAD+ <=> But-2-enoyl-[acyl-carrier protein] + NADH + H+ (R04429, EC 1.3.1.9). Catalysed by enoyl-[acyl-carrier protein] reductase I: KKZ03_11325. Alternatively: Butyryl-[acp] + NADP+ <=> But-2-enoyl-[acyl-carrier protein] + NADPH + H+ (R04430, EC 1.3.1.10). Catalysed by enoyl-[acyl-carrier protein] reductase I: KKZ03_11325.
5. Butyryl-[acp] + Malonyl-[acyl-carrier protein] => 3-Oxohexanoyl-[acp]. Butyryl-[acp] + Malonyl-[acyl-carrier protein] <=> 3-Oxohexanoyl-[acp] + CO2 + Acyl-carrier protein (R04952, EC 2.3.1.179, 2.3.1.41). Catalysed by 3-oxoacyl-[acyl-carrier-protein] synthase I: fabB, KKZ03_10345; 3-oxoacyl-[acyl-carrier-protein] synthase II: fabF, KKZ03_10330.
6. 3-Oxohexanoyl-[acp] <=> (3R)-3-Hydroxyhexanoyl-[acyl-carrier protein]. (3R)-3-Hydroxyhexanoyl-[acyl-carrier protein] + NADP+ <=> 3-Oxohexanoyl-[acp] + NADPH + H+ (R04953, EC 1.1.1.100). Catalysed by 3-oxoacyl-[acyl-carrier protein] reductase: fabG, KKZ03_12870.
7. (3R)-3-Hydroxyhexanoyl-[acyl-carrier protein] <=> trans-Hex-2-enoyl-[acp]. (3R)-3-Hydroxyhexanoyl-[acyl-carrier protein] <=> trans-Hex-2-enoyl-[acp] + H2O (R04954, EC 4.2.1.59). Catalysed by 3-hydroxyacyl-[acyl-carrier protein] dehydratase / trans-2-decenoyl-[acyl-carrier protein] isomerase: fabA; 3-hydroxyacyl-[acyl-carrier-protein] dehydratase: fabZ.
8. trans-Hex-2-enoyl-[acp] <=> Hexanoyl-[acp]. Hexanoyl-[acp] + NAD+ <=> trans-Hex-2-enoyl-[acp] + NADH + H+ (R04955, EC 1.3.1.9). Catalysed by enoyl-[acyl-carrier protein] reductase I: KKZ03_11325. Alternatively: Hexanoyl-[acp] + NADP+ <=> trans-Hex-2-enoyl-[acp] + NADPH + H+ (R04956, EC 1.3.1.10). Catalysed by enoyl-[acyl-carrier protein] reductase I: KKZ03_11325.
9. Hexanoyl-[acp] + Malonyl-[acyl-carrier protein] => 3-Oxooctanoyl-[acp]. Hexanoyl-[acp] + Malonyl-[acyl-carrier protein] <=> 3-Oxooctanoyl-[acp] + CO2 + Acyl-carrier protein (R04957, EC 2.3.1.179, 2.3.1.41). Catalysed by 3-oxoacyl-[acyl-carrier-protein] synthase I: fabB, KKZ03_10345; 3-oxoacyl-[acyl-carrier-protein] synthase II: fabF, KKZ03_10330.
10. 3-Oxooctanoyl-[acp] <=> (3R)-3-Hydroxyoctanoyl-[acyl-carrier protein]. (3R)-3-Hydroxyoctanoyl-[acyl-carrier protein] + NADP+ <=> 3-Oxooctanoyl-[acp] + NADPH + H+ (R04536, EC 1.1.1.100). Catalysed by 3-oxoacyl-[acyl-carrier protein] reductase: fabG, KKZ03_12870.
11. (3R)-3-Hydroxyoctanoyl-[acyl-carrier protein] <=> trans-Oct-2-enoyl-[acp]. (3R)-3-Hydroxyoctanoyl-[acyl-carrier protein] <=> trans-Oct-2-enoyl-[acp] + H2O (R04537, EC 4.2.1.59). Catalysed by 3-hydroxyacyl-[acyl-carrier protein] dehydratase / trans-2-decenoyl-[acyl-carrier protein] isomerase: fabA; 3-hydroxyacyl-[acyl-carrier-protein] dehydratase: fabZ.
12. trans-Oct-2-enoyl-[acp] <=> Octanoyl-[acp]. Octanoyl-[acp] + NAD+ <=> trans-Oct-2-enoyl-[acp] + NADH + H+ (R04958, EC 1.3.1.9). Catalysed by enoyl-[acyl-carrier protein] reductase I: KKZ03_11325. Alternatively: Octanoyl-[acp] + NADP+ <=> trans-Oct-2-enoyl-[acp] + NADPH + H+ (R04959, EC 1.3.1.10). Catalysed by enoyl-[acyl-carrier protein] reductase I: KKZ03_11325.
13. Octanoyl-[acp] + Malonyl-[acyl-carrier protein] => 3-Oxodecanoyl-[acp]. Octanoyl-[acp] + Malonyl-[acyl-carrier protein] <=> 3-Oxodecanoyl-[acp] + CO2 + Acyl-carrier protein (R04960, EC 2.3.1.179, 2.3.1.41). Catalysed by 3-oxoacyl-[acyl-carrier-protein] synthase I: fabB, KKZ03_10345; 3-oxoacyl-[acyl-carrier-protein] synthase II: fabF, KKZ03_10330.
14. 3-Oxodecanoyl-[acp] <=> (3R)-3-Hydroxydecanoyl-[acyl-carrier protein]. (3R)-3-Hydroxydecanoyl-[acyl-carrier protein] + NADP+ <=> 3-Oxodecanoyl-[acp] + NADPH (R04534, EC 1.1.1.100). Catalysed by 3-oxoacyl-[acyl-carrier protein] reductase: fabG, KKZ03_12870.
15. (3R)-3-Hydroxydecanoyl-[acyl-carrier protein] <=> trans-Dec-2-enoyl-[acp]. (3R)-3-Hydroxydecanoyl-[acyl-carrier protein] <=> trans-Dec-2-enoyl-[acp] + H2O (R04535, EC 4.2.1.59). Catalysed by 3-hydroxyacyl-[acyl-carrier protein] dehydratase / trans-2-decenoyl-[acyl-carrier protein] isomerase: fabA; 3-hydroxyacyl-[acyl-carrier-protein] dehydratase: fabZ.
16. trans-Dec-2-enoyl-[acp] <=> Decanoyl-[acp]. Decanoyl-[acp] + NAD+ <=> trans-Dec-2-enoyl-[acp] + NADH + H+ (R04961, EC 1.3.1.9). Catalysed by enoyl-[acyl-carrier protein] reductase I: KKZ03_11325. Alternatively: Decanoyl-[acp] + NADP+ <=> trans-Dec-2-enoyl-[acp] + NADPH + H+ (R04962, EC 1.3.1.10). Catalysed by enoyl-[acyl-carrier protein] reductase I: KKZ03_11325.
17. Decanoyl-[acp] + Malonyl-[acyl-carrier protein] => 3-Oxododecanoyl-[acp]. Decanoyl-[acp] + Malonyl-[acyl-carrier protein] <=> 3-Oxododecanoyl-[acp] + CO2 + Acyl-carrier protein (R04963, EC 2.3.1.179, 2.3.1.41). Catalysed by 3-oxoacyl-[acyl-carrier-protein] synthase I: fabB, KKZ03_10345; 3-oxoacyl-[acyl-carrier-protein] synthase II: fabF, KKZ03_10330.
18. 3-Oxododecanoyl-[acp] <=> (3R)-3-Hydroxydodecanoyl-[acyl-carrier protein]. (3R)-3-Hydroxydodecanoyl-[acyl-carrier protein] + NADP+ <=> 3-Oxododecanoyl-[acp] + NADPH + H+ (R04964, EC 1.1.1.100). Catalysed by 3-oxoacyl-[acyl-carrier protein] reductase: fabG, KKZ03_12870.
19. (3R)-3-Hydroxydodecanoyl-[acyl-carrier protein] <=> trans-Dodec-2-enoyl-[acp]. (3R)-3-Hydroxydodecanoyl-[acyl-carrier protein] <=> trans-Dodec-2-enoyl-[acp] + H2O (R04965, EC 4.2.1.59). Catalysed by 3-hydroxyacyl-[acyl-carrier protein] dehydratase / trans-2-decenoyl-[acyl-carrier protein] isomerase: fabA; 3-hydroxyacyl-[acyl-carrier-protein] dehydratase: fabZ.
20. trans-Dodec-2-enoyl-[acp] <=> Dodecanoyl-[acyl-carrier protein]. Dodecanoyl-[acyl-carrier protein] + NAD+ <=> trans-Dodec-2-enoyl-[acp] + NADH + H+ (R04724, EC 1.3.1.9). Catalysed by enoyl-[acyl-carrier protein] reductase I: KKZ03_11325. Alternatively: Dodecanoyl-[acyl-carrier protein] + NADP+ <=> trans-Dodec-2-enoyl-[acp] + NADPH + H+ (R04725, EC 1.3.1.10). Catalysed by enoyl-[acyl-carrier protein] reductase I: KKZ03_11325.
21. Dodecanoyl-[acyl-carrier protein] + Malonyl-[acyl-carrier protein] => 3-Oxotetradecanoyl-[acp]. Dodecanoyl-[acyl-carrier protein] + Malonyl-[acyl-carrier protein] <=> 3-Oxotetradecanoyl-[acp] + CO2 + Acyl-carrier protein (R04726, EC 2.3.1.179, 2.3.1.41). Catalysed by 3-oxoacyl-[acyl-carrier-protein] synthase I: fabB, KKZ03_10345; 3-oxoacyl-[acyl-carrier-protein] synthase II: fabF, KKZ03_10330.
22. 3-Oxotetradecanoyl-[acp] <=> (3R)-3-Hydroxytetradecanoyl-[acyl-carrier protein]. (3R)-3-Hydroxytetradecanoyl-[acyl-carrier protein] + NADP+ <=> 3-Oxotetradecanoyl-[acp] + NADPH + H+ (R04566, EC 1.1.1.100). Catalysed by 3-oxoacyl-[acyl-carrier protein] reductase: fabG, KKZ03_12870.
23. (3R)-3-Hydroxytetradecanoyl-[acyl-carrier protein] <=> trans-Tetradec-2-enoyl-[acp]. (3R)-3-Hydroxytetradecanoyl-[acyl-carrier protein] <=> trans-Tetradec-2-enoyl-[acp] + H2O (R04568, EC 4.2.1.59). Catalysed by 3-hydroxyacyl-[acyl-carrier protein] dehydratase / trans-2-decenoyl-[acyl-carrier protein] isomerase: fabA; 3-hydroxyacyl-[acyl-carrier-protein] dehydratase: fabZ.
24. trans-Tetradec-2-enoyl-[acp] <=> Tetradecanoyl-[acp]. Tetradecanoyl-[acp] + NAD+ <=> trans-Tetradec-2-enoyl-[acp] + NADH + H+ (R04966, EC 1.3.1.9). Catalysed by enoyl-[acyl-carrier protein] reductase I: KKZ03_11325. Alternatively: Tetradecanoyl-[acp] + NADP+ <=> trans-Tetradec-2-enoyl-[acp] + NADPH + H+ (R04967, EC 1.3.1.10). Catalysed by enoyl-[acyl-carrier protein] reductase I: KKZ03_11325.
25. Tetradecanoyl-[acp] + Malonyl-[acyl-carrier protein] => 3-Oxohexadecanoyl-[acp]. Tetradecanoyl-[acp] + Malonyl-[acyl-carrier protein] <=> 3-Oxohexadecanoyl-[acp] + CO2 + Acyl-carrier protein (R04968, EC 2.3.1.179, 2.3.1.41). Catalysed by 3-oxoacyl-[acyl-carrier-protein] synthase I: fabB, KKZ03_10345; 3-oxoacyl-[acyl-carrier-protein] synthase II: fabF, KKZ03_10330.
26. 3-Oxohexadecanoyl-[acp] <=> (3R)-3-Hydroxypalmitoyl-[acyl-carrier protein]. (3R)-3-Hydroxypalmitoyl-[acyl-carrier protein] + NADP+ <=> 3-Oxohexadecanoyl-[acp] + NADPH + H+ (R04543, EC 1.1.1.100). Catalysed by 3-oxoacyl-[acyl-carrier protein] reductase: fabG, KKZ03_12870.
27. (3R)-3-Hydroxypalmitoyl-[acyl-carrier protein] <=> trans-Hexadec-2-enoyl-[acp]. (3R)-3-Hydroxypalmitoyl-[acyl-carrier protein] <=> trans-Hexadec-2-enoyl-[acp] + H2O (R04544, EC 4.2.1.59). Catalysed by 3-hydroxyacyl-[acyl-carrier protein] dehydratase / trans-2-decenoyl-[acyl-carrier protein] isomerase: fabA; 3-hydroxyacyl-[acyl-carrier-protein] dehydratase: fabZ.
28. trans-Hexadec-2-enoyl-[acp] <=> Hexadecanoyl-[acp]. Hexadecanoyl-[acp] + NAD+ <=> trans-Hexadec-2-enoyl-[acp] + NADH + H+ (R04969, EC 1.3.1.9). Catalysed by enoyl-[acyl-carrier protein] reductase I: KKZ03_11325. Alternatively: Hexadecanoyl-[acp] + NADP+ <=> trans-Hexadec-2-enoyl-[acp] + NADPH + H+ (R04970, EC 1.3.1.10). Catalysed by enoyl-[acyl-carrier protein] reductase I: KKZ03_11325.

[Fatty acid biosynthesis, initiation (module M00082, complete in this genome)]
1. Acetyl-CoA <=> Malonyl-CoA. ATP + Acetyl-CoA + HCO3- <=> ADP + Orthophosphate + Malonyl-CoA (R00742, EC 6.4.1.2). Catalysed by acetyl-CoA carboxylase, biotin carboxylase subunit: accC (KKZ03_01670); acetyl-CoA carboxylase carboxyl transferase subunit alpha: accA (KKZ03_12915); acetyl-CoA carboxylase carboxyl transferase subunit beta: accD (KKZ03_00330); acetyl-CoA carboxylase biotin carboxyl carrier protein: KKZ03_01665.
2. Malonyl-CoA => Malonyl-[acyl-carrier protein]. Malonyl-CoA + Acyl-carrier protein <=> CoA + Malonyl-[acyl-carrier protein] (R01626, EC 2.3.1.39). Catalysed by [acyl-carrier-protein] S-malonyltransferase: fabD (KKZ03_06975).
3. From the substrate of step 1: Acetyl-CoA => Acetyl-[acyl-carrier protein]. Reaction R01624. No gene is listed for this step.
4. Acetyl-[acyl-carrier protein] + Malonyl-[acyl-carrier protein] => Acetoacetyl-[acp]. Reaction R04355 (fabB, KKZ03_10345, fabF, KKZ03_10330), as in step 1 of module M00083.
Alternative to steps 3-4: Acetyl-CoA + Malonyl-[acyl-carrier protein] => Acetoacetyl-[acp]. Acetyl-CoA + Malonyl-[acyl-carrier protein] <=> Acetoacetyl-[acp] + CoA + CO2 (R10707, EC 2.3.1.180). Catalysed by 3-oxoacyl-[acyl-carrier-protein] synthase III: KKZ03_06970.

[Further reactions]
Acyl-[acyl-carrier protein] + Malonyl-[acyl-carrier protein] => 3-Oxoacyl-[acyl-carrier protein]. Acyl-[acyl-carrier protein] + Malonyl-[acyl-carrier protein] <=> 3-Oxoacyl-[acyl-carrier protein] + CO2 + Acyl-carrier protein (R02768, EC 2.3.1.179, 2.3.1.41). Catalysed by 3-oxoacyl-[acyl-carrier-protein] synthase I: fabB, KKZ03_10345; 3-oxoacyl-[acyl-carrier-protein] synthase II: fabF, KKZ03_10330.
3-Oxoacyl-[acyl-carrier protein] <=> (3R)-3-Hydroxyacyl-[acyl-carrier protein]. (3R)-3-Hydroxyacyl-[acyl-carrier protein] + NADP+ <=> 3-Oxoacyl-[acyl-carrier protein] + NADPH + H+ (R02767, EC 1.1.1.100). Catalysed by 3-oxoacyl-[acyl-carrier protein] reductase: fabG, KKZ03_12870.
(3R)-3-Hydroxyacyl-[acyl-carrier protein] <=> trans-2,3-Dehydroacyl-[acyl-carrier protein]. (3R)-3-Hydroxyacyl-[acyl-carrier protein] <=> trans-2,3-Dehydroacyl-[acyl-carrier protein] + H2O (R10208, EC 4.2.1.59). Catalysed by 3-hydroxyacyl-[acyl-carrier protein] dehydratase / trans-2-decenoyl-[acyl-carrier protein] isomerase: fabA; 3-hydroxyacyl-[acyl-carrier-protein] dehydratase: fabZ.
trans-2,3-Dehydroacyl-[acyl-carrier protein] <=> Acyl-[acyl-carrier protein]. Acyl-[acyl-carrier protein] + NAD+ <=> trans-2,3-Dehydroacyl-[acyl-carrier protein] + NADH + H+ (R01403, EC 1.3.1.9). Catalysed by enoyl-[acyl-carrier protein] reductase I: KKZ03_11325.
trans-2,3-Dehydroacyl-[acyl-carrier protein] <=> Acyl-[acyl-carrier protein]. Acyl-[acyl-carrier protein] + NADP+ <=> trans-2,3-Dehydroacyl-[acyl-carrier protein] + NADPH + H+ (R01404, EC 1.3.1.10). Catalysed by enoyl-[acyl-carrier protein] reductase I: KKZ03_11325.
Hexadecanoyl-[acp] + Malonyl-[acyl-carrier protein] => 3-Oxostearoyl-[acp]. Hexadecanoyl-[acp] + Malonyl-[acyl-carrier protein] <=> 3-Oxostearoyl-[acp] + Acyl-carrier protein + CO2 (R07762, EC 2.3.1.179, 2.3.1.41). Catalysed by 3-oxoacyl-[acyl-carrier-protein] synthase I: fabB, KKZ03_10345; 3-oxoacyl-[acyl-carrier-protein] synthase II: fabF, KKZ03_10330.
3-Oxostearoyl-[acp] <=> (3R)-3-Hydroxyoctadecanoyl-[acyl-carrier protein]. 3-Oxostearoyl-[acp] + NADPH + H+ <=> (3R)-3-Hydroxyoctadecanoyl-[acyl-carrier protein] + NADP+ (R07763, EC 1.1.1.100). Catalysed by 3-oxoacyl-[acyl-carrier protein] reductase: fabG, KKZ03_12870.
(3R)-3-Hydroxyoctadecanoyl-[acyl-carrier protein] <=> (2E)-Octadecenoyl-[acp]. (3R)-3-Hydroxyoctadecanoyl-[acyl-carrier protein] <=> (2E)-Octadecenoyl-[acp] + H2O (R07764, EC 2.3.1.-, 4.2.1.-). Catalysed by 3-hydroxyacyl-[acyl-carrier-protein] dehydratase: fabZ.
(2E)-Octadecenoyl-[acp] <=> Octadecanoyl-[acyl-carrier protein]. (2E)-Octadecenoyl-[acp] + NADH + H+ <=> Octadecanoyl-[acyl-carrier protein] + NAD+ (R07765, EC 1.3.1.9). Catalysed by enoyl-[acyl-carrier protein] reductase I: KKZ03_11325.
trans-Dec-2-enoyl-[acp] <=> cis-Dec-3-enoyl-[acp] (R07639, EC 5.3.3.14). Catalysed by 3-hydroxyacyl-[acyl-carrier protein] dehydratase / trans-2-decenoyl-[acyl-carrier protein] isomerase: fabA.

[Other genes on the map]
acpP (KKZ03_06985): acyl carrier protein [K02078]
KKZ03_10375: acyl carrier protein [K02078]
KKZ03_10380: acyl carrier protein [K02078]

[Modules complete in this genome]
Fatty acid biosynthesis, initiation (M00082)
Fatty acid biosynthesis, elongation (M00083)
